AGORA2 Lachnospiraceae nov ERR1022431, a genome-scale metabolic model of Lachnospiraceae nov ERR1022431: subsystems with one or two reactions
Reactions are grouped by the subsystem they have in other AGORA2 strains.

- acyl carrier protein + Acetyl-CoA <-> Acetyl-ACP + CoA in the cytoplasm. Acetyl Coenzyme A Acp Transacylase (EC 2.3.1.38), encoded by ERR1022431.contigs.RAST.CDS.3795 and ERR1022431.contigs.RAST.CDS.1155.
- acyl carrier protein + Malonyl-CoA <-> CoA + Malonyl-[acyl-carrier protein] in the cytoplasm. Malonyl Coenzyme A-Acp Transacylase (EC 2.3.1.85), encoded by ERR1022431.contigs.RAST.CDS.2399 or ERR1022431.contigs.RAST.CDS.1153.
Subsystem: Fatty acid oxidation

- L-cysteinylglycine + H2O -> L-cysteine + Glycine in the cytoplasm. Alanyl Aminopeptidase (Cys-Gly) (EC 3.4.11.1, 3.4.11.2, 3.4.11.23, 3.4.13.-, 3.4.13.18), encoded by ERR1022431.contigs.RAST.CDS.251 or ERR1022431.contigs.RAST.CDS.722 or ERR1022431.contigs.RAST.CDS.3420 or ERR1022431.contigs.RAST.CDS.1940 or ERR1022431.contigs.RAST.CDS.2106 or ERR1022431.contigs.RAST.CDS.1647.
- L-cysteinylglycine + L-glutamate -> Reduced glutathione + H2O in the cytoplasm. Gamma-glutamyltransferase (EC 2.3.2.2), no gene assigned.
Subsystem: Glutathione metabolism

- Holocarboxylase (biotin covalent bound to Lys residue of apoC) + ATP + Bicarbonate -> ADP + Carboxybiotin-carboxyl-carrier protein + H+ + phosphate in the cytoplasm. biotin-carboxyl-carrier-protein:carbon-dioxide ligase (ADP-forming), encoded by ERR1022431.contigs.RAST.CDS.2466 and unknown gene and ERR1022431.contigs.RAST.CDS.1158 and ERR1022431.contigs.RAST.CDS.1156.
- S-Adenosyl-L-methionine + Dethiobiotin + Sulfur -> Biotin + 5-Deoxyadenosine + H+ + L-methionine in the cytoplasm. Biotin synthase (EC 2.8.1.6), encoded by ERR1022431.contigs.RAST.CDS.630.
Subsystem: Biotin metabolism

- CoM-S-S-CoB + Dihydromethanophenazine <-> Coenzyme B + Coenzyme M + Methanophenazine in the cytoplasm. Coenzyme B:coenzyme M:methanophenazine oxidoreductase (EC 1.8.98.1), encoded by ERR1022431.contigs.RAST.CDS.2163 or ERR1022431.contigs.RAST.CDS.2164 or ERR1022431.contigs.RAST.CDS.2165.
Subsystem: Methane metabolism

- dTTP + D-Glucose 1-phosphate + H+ -> dTDP-glucose(2-) + Diphosphate in the cytoplasm. Glucose-1-Phosphate Thymidylyltransferase (EC 2.7.7.24), encoded by ERR1022431.contigs.RAST.CDS.2747.
- dTDP-glucose(2-) -> dTDP-4-dehydro-6-deoxy-alpha-D-glucose(2-) + H2O in the cytoplasm. DTDPglucose 4, 6-Dehydratase (EC 4.2.1.46), encoded by ERR1022431.contigs.RAST.CDS.2748.
Subsystem: Nucleotide sugar metabolism

- phosphate + Sucrose <-> D-Fructose + D-Glucose 1-phosphate in the cytoplasm. Glucosyltransferase IV, reversible (EC 2.4.1.-), encoded by ERR1022431.contigs.RAST.CDS.681 or ERR1022431.contigs.RAST.CDS.3744.
- dTDP-4-dehydro-6-deoxy-L-mannose(2-) + H+ + NADPH <-> dTDP-L-rhamnose + NADP+ in the cytoplasm. dTDP-4-dehydrorhamnose reductase, reversible (EC 1.1.1.133), encoded by ERR1022431.contigs.RAST.CDS.1509 or ERR1022431.contigs.RAST.CDS.2749.
Subsystem: Lipopolysaccharide biosynthesis

- L-Glutamyl-tRNA(Glu) + H+ + NADPH -> L-Glutamate 1-semialdehyde + NADP+ + tRNA (Glu) in the cytoplasm. glutamyl-tRNA reductase (EC 1.2.1.70), encoded by ERR1022431.contigs.RAST.CDS.3827.
- ATP + L-glutamate + tRNA (Glu) -> AMP + L-Glutamyl-tRNA(Glu) + Diphosphate in the cytoplasm. Glutamyl-tRNA synthetase (EC 6.1.1.17), encoded by ERR1022431.contigs.RAST.CDS.3015.
Subsystem: tRNA Charging

- GTP + H2O -> 7,8-dihydroneopterin 3-triphosphate(4-) + Formate + H+ in the cytoplasm. GTP Cyclohydrolase I (EC 3.5.4.16), encoded by ERR1022431.contigs.RAST.CDS.1422.
Subsystem: Tetrahydrobiopterin metabolism

- CO2 + H2O <-> H+ + Bicarbonate in the cytoplasm. Carboxylic Acid Dissociation (EC 4.2.1.1), encoded by ERR1022431.contigs.RAST.CDS.3578.
Subsystem: Miscellaneous

- H2O + Isochorismate -> 2,3-Dihydro-2,3-dihydroxybenzoate + Pyruvate in the cytoplasm. isochorismatase (EC 3.3.2.1), encoded by ERR1022431.contigs.RAST.CDS.2310.
Subsystem: Biosynthesis of siderophore group nonribosomal peptides

- myo-inositol + NAD+ -> 2-Inosose + H+ + NADH in the cytoplasm. inositol 2 dehydrogenase (EC 1.1.1.18), encoded by ERR1022431.contigs.RAST.CDS.1331 or ERR1022431.contigs.RAST.CDS.1238.
Subsystem: Inositol phosphate metabolism

- Isopentenyl diphosphate <-> Dimethylallyl diphosphate in the cytoplasm. Isopentenyl-Diphosphate D-Isomerase (EC 5.3.3.2), encoded by ERR1022431.contigs.RAST.CDS.2823.
Subsystem: Squalene and cholesterol synthesis

- H2O + Diphosphate -> H+ + 2 phosphate in the cytoplasm. Inorganic Diphosphatase (EC 3.6.1.1), encoded by ERR1022431.contigs.RAST.CDS.1551 or ERR1022431.contigs.RAST.CDS.1358.
Subsystem: Oxidative phosphorylation

- ATP + H2O + Selenide -> AMP + phosphate + Selenophosphate in the cytoplasm. Selenophosphate Synthase (EC 2.7.9.3), encoded by ERR1022431.contigs.RAST.CDS.1695.
Subsystem: Selenoamino acid metabolism

- Hydrogen peroxide + Reduced thioredoxin -> 2 H2O + Oxidized thioredoxin in the cytoplasm. hydrogen peroxide reductase (thioredoxin) (EC 1.11.1.7), encoded by ERR1022431.contigs.RAST.CDS.1488 or ERR1022431.contigs.RAST.CDS.239 or ERR1022431.contigs.RAST.CDS.3586.
Subsystem: ROS detoxification

- H+ + NADPH + Oxidized thioredoxin <-> NADP+ + Reduced thioredoxin in the cytoplasm. Thioredoxin reductase (EC 1.8.1.9), encoded by ERR1022431.contigs.RAST.CDS.3675 or ERR1022431.contigs.RAST.CDS.734 or ERR1022431.contigs.RAST.CDS.3590.
Subsystem: Sulfur metabolism